Organism: Rhodovulum strictum. Proteins placed by automatic annotation (unreviewed entries).

Sub-pathway: L-alanine and anthranilate from L-kynurenine
Step 1 of 1: kynureninase (EC 3.7.1.3). Genes: kynU (GH815_04255, A0A844BC49)
  L-kynurenine + H2O = anthranilate + L-alanine + H(+) [RHEA:16813]
  3-hydroxy-L-kynurenine + H2O = 3-hydroxyanthranilate + L-alanine + H(+) [RHEA:25143]

Pathway: L-kynurenine degradation (amino-acid degradation) in Rhodovulum strictum.
